Organism: Lotus japonicus
Source: MapMan bin assignment (PLAZA 5.0)

Genes assigned to this bin (1):
- LjContig00439g0017375

MapMan bin: Cellular respiration > oxidative phosphorylation > NADH dehydrogenase complex > module P (proton translocation) > component ND4L/NQO11
Identifier: 2.4.1.3.5
Parent bin: Cellular respiration > oxidative phosphorylation > NADH dehydrogenase complex > module P (proton translocation)
